Photosynthesis > photophosphorylation > ATP synthase complex > peripheral CF1 subcomplex
Panicum hallii, MapMan bin assignment (PLAZA 5.0)

Identifier: 1.1.9.2
Parent bin: Photosynthesis > photophosphorylation > ATP synthase complex
Child terms with annotated genes: Photosynthesis > photophosphorylation > ATP synthase complex > peripheral CF1 subcomplex > subunit gamma (1); Photosynthesis > photophosphorylation > ATP synthase complex > peripheral CF1 subcomplex > subunit delta (1); Photosynthesis > photophosphorylation > ATP synthase complex > peripheral CF1 subcomplex > subunit epsilon (1)

Photosynthesis > photophosphorylation > ATP synthase complex > peripheral CF1 subcomplex > subunit gamma (1):
Pahal.2G387400

Photosynthesis > photophosphorylation > ATP synthase complex > peripheral CF1 subcomplex > subunit delta (1):
Pahal.1G397800

Photosynthesis > photophosphorylation > ATP synthase complex > peripheral CF1 subcomplex > subunit epsilon (1):
Pahal.8G179400
